Organism: Lysobacter concretionis Ko07 = DSM 16239. Proteins placed by automatic annotation (unreviewed entries).

Sub-pathway: ppGpp from GDP
Step 1 of 1: guanosine-3',5'-bis(diphosphate) 3'-diphosphatase (EC 3.1.7.2). Genes: N792_10730 (A0A0A0EKP4)
  guanosine 3',5'-bis(diphosphate) + H2O = GDP + diphosphate + H(+) [RHEA:14253]

Pathway: ppGpp biosynthesis (purine metabolism) in Lysobacter concretionis Ko07 = DSM 16239.
